One subsystem of Hypericibacter-adhaerens (paromita98/RECONSTRUCTION-OF-GENOME-SCALE-METABOLIC-MODEL), a genome-scale metabolic model of Hypericibacter adhaerens: 4 reactions and 1 gene.

reaction | equation | compartment | EC | gene rule | PMID
D-glucose-6-phosphate aldose-ketose-isomerase | D-glucose-6-phosphate ⇌ D-fructose-6-phosphate | cytosol | 5.3.1.9 | NZ_CP042582_1_1429220_1427628 | -
beta-D-Glucose 6-phosphate ketol-isomerase | beta-D-Glucose 6-phosphate ⇌ D-fructose-6-phosphate | cytosol | 5.3.1.9 | NZ_CP042582_1_1429220_1427628 | -
alpha-D-Glucose 6-phosphate ketol-isomerase | D-glucose-6-phosphate ⇌ beta-D-Glucose 6-phosphate | cytosol | 5.3.1.9 | NZ_CP042582_1_1429220_1427628 | -
alpha-D-Glucose 6-phosphate ketol-isomerase | 6-O-phosphonato-alpha-D-glucopyranose ⇌ 6-O-phosphonato-beta-D-fructofuranose | cytosol | 5.3.1.9 | NZ_CP042582_1_1429220_1427628 | -

Subsystem: sucrose biosynthesis III